Lipopolysaccharide biosynthesis in Photorhabdus hindustanensis

Class: Bacterial outer membrane biogenesis. Proteins placed by automatic annotation (unreviewed entries).

Member: 3-deoxy-manno-octulosonate-8-phosphatase (EC 3.1.3.45). Genes: kdsC (C6H66_02115, A0A0A0CTG0)
  3-deoxy-alpha-D-manno-2-octulosonate-8-phosphate + H2O = 3-deoxy-alpha-D-manno-oct-2-ulosonate + phosphate [RHEA:11500]
Member: 3-deoxy-8-phosphooctulonate synthase (EC 2.5.1.55). Genes: kdsA (C6H66_21745, A0A0A0CKW5)
  D-arabinose 5-phosphate + phosphoenolpyruvate + H2O = 3-deoxy-alpha-D-manno-2-octulosonate-8-phosphate + phosphate [RHEA:14053]
Member: UDP-glucuronic acid oxidase (UDP-4-keto-hexauronic acid decarboxylating) (EC 1.1.1.305); UDP-4-amino-4-deoxy-L-arabinose formyltransferase (EC 2.1.2.13). Genes: arnA (C6H66_20890, A0A2S8PVX8)
  UDP-alpha-D-glucuronate + NAD(+) = UDP-beta-L-threo-pentopyranos-4-ulose + CO2 + NADH [RHEA:24702]
  UDP-4-amino-4-deoxy-beta-L-arabinose + (6R)-10-formyltetrahydrofolate = UDP-4-deoxy-4-formamido-beta-L-arabinose + (6S)-5,6,7,8-tetrahydrofolate + H(+) [RHEA:24706]
Member: UDP-4-amino-4-deoxy-L-arabinose aminotransferase (EC 2.6.1.87). Genes: arnB (C6H66_20900, A0A2S8PVZ0)
  UDP-4-amino-4-deoxy-beta-L-arabinose + 2-oxoglutarate = UDP-beta-L-threo-pentopyranos-4-ulose + L-glutamate [RHEA:24710]
Member: undecaprenyl-phosphate 4-deoxy-4-formamido-L-arabinose transferase (EC 2.4.2.53). Genes: arnC (C6H66_20895, A0A2S8PVW8)
  UDP-4-deoxy-4-formamido-beta-L-arabinose + di-trans,octa-cis-undecaprenyl phosphate = 4-deoxy-4-formamido-alpha-L-arabinopyranosyl di-trans,octa-cis-undecaprenyl phosphate + UDP [RHEA:27722]
Member: 4-deoxy-4-formamido-L-arabinose-phosphoundecaprenol deformylase (EC 3.5.1.n3). Genes: arnD (C6H66_20885, A0A2S8PVW7)
  4-deoxy-4-formamido-alpha-L-arabinopyranosyl di-trans,octa-cis-undecaprenyl phosphate + H2O = 4-amino-4-deoxy-alpha-L-arabinopyranosyl di-trans,octa-cis-undecaprenyl phosphate + formate [RHEA:27734]
Member: Kdo2-lipid IVA acyltransferase (EC 2.3.1.241). Genes: lpxL (C6H66_13570, A0A2S8Q074)
  an alpha-Kdo-(2->4)-alpha-Kdo-(2->6)-lipid IVA + a fatty acyl-[ACP] = an alpha-Kdo-(2->4)-alpha-Kdo-(2->6)-(acyl)-lipid IVA + holo-[ACP] [RHEA:69396]
Member: acyl-Kdo2-lipid IVA acyltransferase (EC 2.3.1.243). Genes: msbB (C6H66_09045, A0A2S8Q2U0)
  an alpha-Kdo-(2->4)-alpha-Kdo-(2->6)-(acyl)-lipid IVA + a fatty acyl-[ACP] = an alpha-Kdo-(2->4)-alpha-Kdo-(2->6)-lipid A + holo-[ACP] [RHEA:69400]
Member: Kdo2-lipid A phosphotransferase (EC 2.7.4.29). Genes: lpxT (C6H66_05845, A0A2S8Q5H4)
  an alpha-Kdo-(2->4)-alpha-Kdo-(2->6)-lipid A + di-trans,octa-cis-undecaprenyl diphosphate = an alpha-D-Kdo-(2->4)-alpha-D-Kdo-(2->6)-lipid A 1-diphosphate + di-trans,octa-cis-undecaprenyl phosphate [RHEA:74291]
Other members. Genes: arnE (C6H66_20875, A0A2S8PVW5), arnF (C6H66_20870, A0A2S8PVX0)
